Organism: Clostridium manihotivorum. Proteins placed by automatic annotation (unreviewed entries).

Member: molybdopterin molybdotransferase (EC 2.10.1.1). Genes: C1I91_17670 (A0A3R5UGQ8)
  adenylyl-molybdopterin + molybdate = Mo-molybdopterin + AMP + H(+) [RHEA:35047]
Member: GTP 3',8-cyclase (EC 4.1.99.22). Genes: moaA (C1I91_17645, A0A410E225)
  GTP + AH2 + S-adenosyl-L-methionine = (8S)-3',8-cyclo-7,8-dihydroguanosine 5'-triphosphate + 5'-deoxyadenosine + L-methionine + A + H(+) [RHEA:49576]
Member: cyclic pyranopterin monophosphate synthase (EC 4.6.1.17). Genes: moaC (C1I91_17640, A0A410DWM3)
  (8S)-3',8-cyclo-7,8-dihydroguanosine 5'-triphosphate = cyclic pyranopterin phosphate + diphosphate [RHEA:49580]

Pathway: molybdopterin biosynthesis (cofactor biosynthesis) in Clostridium manihotivorum.
